Organism: Candidatus Pantoea floridensis. Proteins placed by automatic annotation (unreviewed entries).

Sub-pathway: (S)-dihydroorotate from bicarbonate
Step 1 of 3: carbamoyl-phosphate synthase (glutamine-hydrolyzing) (EC 6.3.5.5); glutaminase (EC 3.5.1.2). Genes: carA (SAMN06273570_1142, A0A286BRN8)
  hydrogencarbonate + L-glutamine + 2 ATP + H2O = carbamoyl phosphate + L-glutamate + 2 ADP + phosphate + 2 H(+) [RHEA:18633]
  L-glutamine + H2O = L-glutamate + NH4(+) [RHEA:15889]
Step 1 of 3: carbamoyl-phosphate synthase (glutamine-hydrolyzing) (EC 6.3.5.5); carbamoyl-phosphate synthase (ammonia) (EC 6.3.4.16). Genes: carB (SAMN06273570_1141, A0A286BRS8)
  hydrogencarbonate + L-glutamine + 2 ATP + H2O = carbamoyl phosphate + L-glutamate + 2 ADP + phosphate + 2 H(+) [RHEA:18633]
  hydrogencarbonate + NH4(+) + 2 ATP = carbamoyl phosphate + 2 ADP + phosphate + 2 H(+) [RHEA:18029]
Step 2 of 3: aspartate carbamoyltransferase (EC 2.1.3.2). Genes: pyrB (SAMN06273570_1255, A0A286BS08)
  carbamoyl phosphate + L-aspartate = N-carbamoyl-L-aspartate + phosphate + H(+) [RHEA:20013]
Step 3 of 3: dihydroorotase (EC 3.5.2.3). Genes: pyrC (SAMN06273570_0300, A0A286BMZ2)
  (S)-dihydroorotate + H2O = N-carbamoyl-L-aspartate + H(+) [RHEA:24296]

Sub-pathway: orotate from (S)-dihydroorotate (quinone route)
Step 1 of 1: dihydroorotate dehydrogenase (quinone) (EC 1.3.5.2). Genes: pyrD (SAMN06273570_0379, A0A286BND8)
  (S)-dihydroorotate + a quinone = orotate + a quinol [RHEA:30187]

Sub-pathway: UMP from orotate
Step 1 of 2: orotate phosphoribosyltransferase (EC 2.4.2.10). Genes: pyrE (SAMN06273570_1901, A0A286BTU3)
  orotidine 5'-phosphate + diphosphate = orotate + 5-phospho-alpha-D-ribose 1-diphosphate [RHEA:10380]
Step 2 of 2: orotidine-5'-phosphate decarboxylase (EC 4.1.1.23). Genes: pyrF (SAMN06273570_3858, A0A286BZ31)
  orotidine 5'-phosphate + H(+) = UMP + CO2 [RHEA:11596]

Pathway: UMP biosynthesis via de novo pathway (pyrimidine metabolism) in Candidatus Pantoea floridensis.
